Organism: Flagellimonas meridianipacifica. Proteins placed by automatic annotation (unreviewed entries).

Sub-pathway: (S)-dihydroorotate from bicarbonate
Step 1 of 3: carbamoyl-phosphate synthase (glutamine-hydrolyzing) (EC 6.3.5.5); glutaminase (EC 3.5.1.2). Genes: carA (CLV81_2115, A0A2T0M8D3)
  hydrogencarbonate + L-glutamine + 2 ATP + H2O = carbamoyl phosphate + L-glutamate + 2 ADP + phosphate + 2 H(+) [RHEA:18633]
  L-glutamine + H2O = L-glutamate + NH4(+) [RHEA:15889]
Step 2 of 3: aspartate carbamoyltransferase (EC 2.1.3.2). Genes: pyrB (CLV81_3861, A0A2T0MD72)
  carbamoyl phosphate + L-aspartate = N-carbamoyl-L-aspartate + phosphate + H(+) [RHEA:20013]

Sub-pathway: orotate from (S)-dihydroorotate (quinone route)
Step 1 of 1: dihydroorotate dehydrogenase (quinone) (EC 1.3.5.2). Genes: pyrD (CLV81_2473, A0A2T0M961)
  (S)-dihydroorotate + a quinone = orotate + a quinol [RHEA:30187]

Sub-pathway: UMP from orotate
Step 1 of 2: orotate phosphoribosyltransferase (EC 2.4.2.10). Genes: pyrE (CLV81_4002, A0A2T0M6L0)
  orotidine 5'-phosphate + diphosphate = orotate + 5-phospho-alpha-D-ribose 1-diphosphate [RHEA:10380]
Step 2 of 2: orotidine-5'-phosphate decarboxylase (EC 4.1.1.23). Genes: pyrF (CLV81_2422, A0A2T0M918)
  orotidine 5'-phosphate + H(+) = UMP + CO2 [RHEA:11596]

Pathway: UMP biosynthesis via de novo pathway (pyrimidine metabolism) in Flagellimonas meridianipacifica.
